A KEGG organism pathway
Organism: Candidatus Thiodictyon syntrophicum (Prokaryotes > Bacteria > other Gammaproteobacteria > Thiodictyon)
Genes are placed on KEGG's reference pathway by orthology. The organism may not use every step.
Only part of this genome's gene assignments is listed here.

Reaction sequence 1
1) Acetyl-CoA + Oxaloacetate <=> Citrate. Citrate + CoA <=> Acetyl-CoA + H2O + Oxaloacetate (R00351, EC 2.3.3.1, 2.3.3.5). Catalysed by citrate synthase: THSYN_12620; 2-methylcitrate synthase: THSYN_00365.
2) Citrate <=> Isocitrate. Citrate <=> cis-Aconitate + H2O (R01325, EC 4.2.1.3). Catalysed by aconitate hydratase 2 / 2-methylisocitrate dehydratase: THSYN_10410. Then: Isocitrate <=> cis-Aconitate + H2O (R01900, EC 4.2.1.3). Catalysed by aconitate hydratase 2 / 2-methylisocitrate dehydratase: THSYN_10410. Alternatively: Citrate <=> Isocitrate (R01324, EC 4.2.1.3). Catalysed by aconitate hydratase 2 / 2-methylisocitrate dehydratase: THSYN_10410.
3) Isocitrate => 2-Oxoglutarate. Isocitrate + NADP+ <=> Oxalosuccinate + NADPH + H+ (R01899, EC 1.1.1.42). Catalysed by isocitrate dehydrogenase: THSYN_03915. Then: Oxalosuccinate <=> 2-Oxoglutarate + CO2 (R00268, EC 1.1.1.42). Catalysed by isocitrate dehydrogenase: THSYN_03915. Alternatively: Isocitrate + NADP+ <=> 2-Oxoglutarate + CO2 + NADPH + H+ (R00267, EC 1.1.1.42). Catalysed by isocitrate dehydrogenase: THSYN_03915.
4) 2-Oxoglutarate + Enzyme N6-(lipoyl)lysine => [Dihydrolipoyllysine-residue succinyltransferase] S-succinyldihydrolipoyllysine. 2-Oxoglutarate + Thiamin diphosphate <=> 3-Carboxy-1-hydroxypropyl-ThPP + CO2 (R00621, EC 1.2.4.2). Catalysed by 2-oxoglutarate dehydrogenase E1 component: THSYN_28440. Then: 3-Carboxy-1-hydroxypropyl-ThPP + Enzyme N6-(lipoyl)lysine <=> [Dihydrolipoyllysine-residue succinyltransferase] S-succinyldihydrolipoyllysine + Thiamin diphosphate (R03316, EC 1.2.4.2). Catalysed by 2-oxoglutarate dehydrogenase E1 component: THSYN_28440. Alternatively: 2-Oxoglutarate + Enzyme N6-(lipoyl)lysine <=> [Dihydrolipoyllysine-residue succinyltransferase] S-succinyldihydrolipoyllysine + CO2 (R01700, EC 1.2.4.2). Catalysed by 2-oxoglutarate dehydrogenase E1 component: THSYN_28440.
5) [Dihydrolipoyllysine-residue succinyltransferase] S-succinyldihydrolipoyllysine <=> Succinyl-CoA + Enzyme N6-(dihydrolipoyl)lysine. Succinyl-CoA + Enzyme N6-(dihydrolipoyl)lysine <=> CoA + [Dihydrolipoyllysine-residue succinyltransferase] S-succinyldihydrolipoyllysine (R02570, EC 2.3.1.61). Catalysed by 2-oxoglutarate dehydrogenase E2 component (dihydrolipoamide succinyltransferase): THSYN_28435.
6) Enzyme N6-(dihydrolipoyl)lysine <=> Enzyme N6-(lipoyl)lysine. Enzyme N6-(dihydrolipoyl)lysine + NAD+ <=> Enzyme N6-(lipoyl)lysine + NADH + H+ (R07618, EC 1.8.1.4). Catalysed by dihydrolipoyl dehydrogenase: THSYN_19235.
7) Succinyl-CoA <=> Succinate. ATP + Succinate + CoA <=> ADP + Orthophosphate + Succinyl-CoA (R00405, EC 6.2.1.5). Catalysed by succinyl-CoA synthetase alpha subunit: THSYN_00880; succinyl-CoA synthetase beta subunit: THSYN_00885.
8) Succinate <=> Fumarate. Quinone + Succinate <=> Hydroquinone + Fumarate (R02164, EC 1.3.5.1). Catalysed by succinate dehydrogenase flavoprotein subunit: THSYN_07520; succinate dehydrogenase iron-sulfur subunit: sdhB (THSYN_07515); succinate dehydrogenase cytochrome b subunit: THSYN_07530; succinate dehydrogenase membrane anchor subunit: THSYN_07525.
9) Fumarate <=> (S)-Malate. (S)-Malate <=> Fumarate + H2O (R01082, EC 4.2.1.2). Catalysed by fumarate hydratase, class I: THSYN_24360.
10) (S)-Malate <=> Oxaloacetate. (S)-Malate + NAD+ <=> Oxaloacetate + NADH + H+ (R00342, EC 1.1.1.37). Catalysed by malate dehydrogenase: THSYN_10310.

Reaction sequence 2
1) Pyruvate + Thiamin diphosphate => 2-(alpha-Hydroxyethyl)thiamine diphosphate. Pyruvate + Thiamin diphosphate <=> 2-(alpha-Hydroxyethyl)thiamine diphosphate + CO2 (R00014, EC 1.2.4.1). Catalysed by pyruvate dehydrogenase E1 component: THSYN_01165.
2) 2-(alpha-Hydroxyethyl)thiamine diphosphate + Enzyme N6-(lipoyl)lysine <=> [Dihydrolipoyllysine-residue acetyltransferase] S-acetyldihydrolipoyllysine + Thiamin diphosphate (R03270, EC 1.2.4.1). Catalysed by pyruvate dehydrogenase E1 component: THSYN_01165.
3) [Dihydrolipoyllysine-residue acetyltransferase] S-acetyldihydrolipoyllysine <=> Acetyl-CoA + Enzyme N6-(dihydrolipoyl)lysine. Acetyl-CoA + Enzyme N6-(dihydrolipoyl)lysine <=> CoA + [Dihydrolipoyllysine-residue acetyltransferase] S-acetyldihydrolipoyllysine (R02569, EC 2.3.1.12). Catalysed by pyruvate dehydrogenase E2 component (dihydrolipoyllysine-residue acetyltransferase): THSYN_01160.
- Alternative to steps 1-3: Pyruvate => Acetyl-CoA. Pyruvate + CoA + NAD+ <=> Acetyl-CoA + CO2 + NADH + H+ (R00209, EC 1.2.1.104). Catalysed by pyruvate dehydrogenase E1 component: THSYN_01165; dihydrolipoyl dehydrogenase: THSYN_19235; pyruvate dehydrogenase E2 component (dihydrolipoyllysine-residue acetyltransferase): THSYN_01160. Alternatively: 2 Reduced ferredoxin + Acetyl-CoA + CO2 + 2 H+ <=> 2 Oxidized ferredoxin + Pyruvate + CoA (R01196, EC 1.2.7.1). Catalysed by pyruvate ferredoxin oxidoreductase alpha subunit: porA (THSYN_07080); pyruvate ferredoxin oxidoreductase beta subunit: THSYN_07085; pyruvate ferredoxin oxidoreductase gamma subunit: THSYN_07075; pyruvate-ferredoxin/flavodoxin oxidoreductase: THSYN_04340. Alternatively: Pyruvate + CoA + Oxidized flavodoxin <=> Acetyl-CoA + CO2 + Reduced flavodoxin (R10866, EC 1.2.8.1). Catalysed by pyruvate-ferredoxin/flavodoxin oxidoreductase: THSYN_04340.
4) Enzyme N6-(dihydrolipoyl)lysine <=> Enzyme N6-(lipoyl)lysine. Reaction R07618 (THSYN_19235), as in step 6 of reaction sequence 1.

Further reactions
- Oxaloacetate => Phosphoenolpyruvate. GTP + Oxaloacetate <=> GDP + Phosphoenolpyruvate + CO2 (R00431, EC 4.1.1.32). Catalysed by phosphoenolpyruvate carboxykinase (GTP): THSYN_22765.
- Oxaloacetate => Phosphoenolpyruvate. ITP + Oxaloacetate <=> IDP + Phosphoenolpyruvate + CO2 (R00726, EC 4.1.1.32). Catalysed by phosphoenolpyruvate carboxykinase (GTP): THSYN_22765.
- Pyruvate => Oxaloacetate. ATP + Pyruvate + HCO3- <=> ADP + Orthophosphate + Oxaloacetate (R00344, EC 6.4.1.1). Catalysed by pyruvate carboxylase subunit A: THSYN_19970; pyruvate carboxylase subunit B: THSYN_19975.

Name of this pathway: Citrate cycle (TCA cycle) - Candidatus Thiodictyon syntrophicum
KEGG pathway tsy00020
Class: Metabolism > Carbohydrate metabolism

Modules complete in this genome
- Citrate cycle, first carbon oxidation, oxaloacetate => 2-oxoglutarate (M00010)
- Citrate cycle, second carbon oxidation, 2-oxoglutarate => oxaloacetate (M00011)
- Gluconeogenesis, oxaloacetate => fructose-6P (M00003)
- Citrate cycle (TCA cycle, Krebs cycle) (M00009)
- Pyruvate oxidation, pyruvate => acetyl-CoA (M00307)
- Methylcitrate cycle (M00982)
